Organism: Physcomitrium patens
Source: MapMan bin assignment (PLAZA 5.0)

Genes assigned to this bin (1):
- LOC112282024 (pumilio homolog 24)

MapMan bin: Protein biosynthesis > ribosome biogenesis > rRNA biosynthesis > ITS2 rRNA removal > rRNA processing factor (APUM24)
Identifier: 17.1.1.9.3
Parent bin: Protein biosynthesis > ribosome biogenesis > rRNA biosynthesis > ITS2 rRNA removal
